Organism: Tripterygium wilfordii
Source: MapMan bin assignment (PLAZA 5.0)

Genes assigned to this bin (1):
- TWI63G1199

MapMan bin: RNA processing > organelle machinery > post-transcriptional gene expression regulation > plastidial RNA processing factor (SVR7)
Identifier: 16.11.5.9
Parent bin: RNA processing > organelle machinery > post-transcriptional gene expression regulation
